Terpenoid biosynthesis in Trichophyton equinum CBS 127.97

Class: Secondary metabolite biosynthesis. Proteins placed by automatic annotation (unreviewed entries).

Member: 4-hydroxybenzoate polyprenyltransferase (EC 2.5.1.39). Genes: TEQG_07855 (F2Q3Y6)
  an all-trans-polyprenyl diphosphate + 4-hydroxybenzoate = a 4-hydroxy-3-(all-trans-polyprenyl)benzoate + diphosphate [RHEA:44504]
